A KEGG organism pathway
Organism: Staphylococcus casei (Prokaryotes > Bacteria > Bacilli > Staphylococcus)
Projected from a reference pathway through KEGG orthologs, so not all of it need apply to this organism.

## Reaction sequence 1
Step 1: beta-D-Glucose 6-phosphate => D-Glucono-1,5-lactone 6-phosphate. beta-D-Glucose 6-phosphate + NADP+ <=> D-Glucono-1,5-lactone 6-phosphate + NADPH + H+ (R02736, EC 1.1.1.363, 1.1.1.49). Catalysed by glucose-6-phosphate 1-dehydrogenase: zwf (QMO72_07040). Alternatively: beta-D-Glucose 6-phosphate + NAD+ <=> D-Glucono-1,5-lactone 6-phosphate + NADH + H+ (R10907, EC 1.1.1.363). Catalysed by glucose-6-phosphate 1-dehydrogenase: zwf.
Step 2: D-Glucono-1,5-lactone 6-phosphate => 6-Phospho-D-gluconate. D-Glucono-1,5-lactone 6-phosphate + H2O <=> 6-Phospho-D-gluconate (R02035, EC 3.1.1.31). Catalysed by 6-phosphogluconolactonase: QMO72_04590.
Step 3: 6-Phospho-D-gluconate => D-Ribulose 5-phosphate. 6-Phospho-D-gluconate + NADP+ <=> D-Ribulose 5-phosphate + CO2 + NADPH + H+ (R01528, EC 1.1.1.44). Catalysed by 6-phosphogluconate dehydrogenase: gndA (QMO72_07020). Alternatively: 6-Phospho-D-gluconate + NAD+ <=> D-Ribulose 5-phosphate + CO2 + NADH + H+ (R10221, EC 1.1.1.343). Catalysed by 6-phosphogluconate dehydrogenase: gndA.
Step 4: D-Ribulose 5-phosphate <=> D-Xylulose 5-phosphate (R01529, EC 5.1.3.1). Catalysed by ribulose-phosphate 3-epimerase: rpe (QMO72_08535).
Step 5: From the product of step 3: D-Ribulose 5-phosphate <=> D-Ribose 5-phosphate. D-Ribose 5-phosphate <=> D-Ribulose 5-phosphate (R01056, EC 5.3.1.6). Catalysed by ribose 5-phosphate isomerase A: QMO72_03050; ribose 5-phosphate isomerase B: rpiB (QMO72_02850).
Step 6: D-Ribose 5-phosphate + D-Xylulose 5-phosphate <=> Sedoheptulose 7-phosphate + D-Glyceraldehyde 3-phosphate. Sedoheptulose 7-phosphate + D-Glyceraldehyde 3-phosphate <=> D-Ribose 5-phosphate + D-Xylulose 5-phosphate (R01641, EC 2.2.1.1). Catalysed by transketolase: tkt (QMO72_07940).
Step 7: Sedoheptulose 7-phosphate + D-Glyceraldehyde 3-phosphate <=> D-Erythrose 4-phosphate + D-Fructose 6-phosphate (R08575, EC 2.2.1.2). Catalysed by transaldolase: QMO72_05365.
Step 8: D-Erythrose 4-phosphate + D-Xylulose 5-phosphate <=> D-Fructose 6-phosphate + D-Glyceraldehyde 3-phosphate. D-Fructose 6-phosphate + D-Glyceraldehyde 3-phosphate <=> D-Erythrose 4-phosphate + D-Xylulose 5-phosphate (R01067, EC 2.2.1.1). Catalysed by transketolase: tkt.
Step 9: D-Fructose 6-phosphate <=> alpha-D-Glucose 6-phosphate. alpha-D-Glucose 6-phosphate <=> D-Fructose 6-phosphate (R13199, EC 5.3.1.9). Catalysed by glucose-6-phosphate isomerase: QMO72_09745.
Step 10: alpha-D-Glucose 6-phosphate <=> beta-D-Glucose 6-phosphate (R02739, EC 5.3.1.9). Catalysed by glucose-6-phosphate isomerase: QMO72_09745.

## Reaction sequence 2
Step 1: D-Ribulose 5-phosphate + Formaldehyde <=> D-arabino-Hex-3-ulose 6-phosphate (R05338, EC 4.1.2.43). Catalysed by 3-hexulose-6-phosphate synthase: hxlA (QMO72_11445), QMO72_13360, hxlA (QMO72_13455).
Step 2: D-arabino-Hex-3-ulose 6-phosphate <=> D-Fructose 6-phosphate (R05339, EC 5.3.1.27). Catalysed by 6-phospho-3-hexuloisomerase: hxlB (QMO72_11440), hxlB (QMO72_13355), hxlB (QMO72_13450).
Step 3: D-Fructose 6-phosphate => D-Fructose 1,6-bisphosphate. ATP + D-Fructose 6-phosphate <=> ADP + D-Fructose 1,6-bisphosphate (R00756, EC 2.7.1.11). Catalysed by 6-phosphofructokinase 1: pfkA (QMO72_06070).
Step 4: D-Fructose 1,6-bisphosphate <=> D-Glyceraldehyde 3-phosphate. D-Fructose 1,6-bisphosphate <=> Glycerone phosphate + D-Glyceraldehyde 3-phosphate (R01068, EC 4.1.2.13). Catalysed by fructose-bisphosphate aldolase, class I: QMO72_01320; fructose-bisphosphate aldolase, class II: QMO72_04025.

## Further reactions
* 2-Dehydro-3-deoxy-6-phospho-D-gluconate <=> D-Glyceraldehyde 3-phosphate + Pyruvate (R05605, EC 4.1.2.14). Catalysed by 2-dehydro-3-deoxyphosphogluconate aldolase / (4S)-4-hydroxy-2-oxoglutarate aldolase: eda (QMO72_11590), eda (QMO72_13350).
* D-Ribose 5-phosphate <=> 5-Phospho-alpha-D-ribose 1-diphosphate. ATP + D-Ribose 5-phosphate <=> AMP + 5-Phospho-alpha-D-ribose 1-diphosphate (R01049, EC 2.7.6.1). Catalysed by ribose-phosphate pyrophosphokinase: QMO72_12005.
* 2-Dehydro-3-deoxy-D-gluconate => 2-Dehydro-3-deoxy-6-phospho-D-gluconate. ATP + 2-Dehydro-3-deoxy-D-gluconate <=> ADP + 2-Dehydro-3-deoxy-6-phospho-D-gluconate (R01541, EC 2.7.1.45). Catalysed by 2-dehydro-3-deoxygluconokinase: QMO72_11585, QMO72_13365.
* D-Fructose 1,6-bisphosphate => D-Fructose 6-phosphate. D-Fructose 1,6-bisphosphate + H2O <=> D-Fructose 6-phosphate + Orthophosphate (R00762, EC 3.1.3.11). Catalysed by fructose-1,6-bisphosphatase III: QMO72_02225.
* alpha-D-Glucose 6-phosphate <=> beta-D-Fructose 6-phosphate (R02740, EC 5.3.1.9). Catalysed by glucose-6-phosphate isomerase: QMO72_09745.
* D-Gluconic acid => 6-Phospho-D-gluconate. ATP + D-Gluconic acid <=> ADP + 6-Phospho-D-gluconate (R01737, EC 2.7.1.12). Catalysed by gluconokinase: gntK (QMO72_02275).
* D-Ribose <=> D-Ribose 5-phosphate. ATP + D-Ribose <=> ADP + D-Ribose 5-phosphate (R01051, EC 2.7.1.15). Catalysed by ribokinase: QMO72_00850, rbsK (QMO72_03950).
* alpha-D-Ribose 1-phosphate <=> D-Ribose 5-phosphate (R01057, EC 5.4.2.2, 5.4.2.7). Catalysed by phosphoglucomutase: QMO72_09350; phosphopentomutase: deoB (QMO72_03975).
* beta-D-Glucose <=> D-Glucono-1,5-lactone. beta-D-Glucose + NAD+ <=> D-Glucono-1,5-lactone + NADH + H+ (R01520, EC 1.1.1.47). Catalysed by glucose 1-dehydrogenase: QMO72_03450.
* beta-D-Glucose <=> D-Glucono-1,5-lactone. beta-D-Glucose + NADP+ <=> D-Glucono-1,5-lactone + NADPH + H+ (R01521, EC 1.1.1.47). Catalysed by glucose 1-dehydrogenase: QMO72_03450.
* 2-Deoxy-D-ribose 1-phosphate <=> 2-Deoxy-D-ribose 5-phosphate (R02749, EC 5.4.2.7). Catalysed by phosphopentomutase: deoB.
* 2-Deoxy-D-ribose 5-phosphate <=> D-Glyceraldehyde 3-phosphate. 2-Deoxy-D-ribose 5-phosphate <=> D-Glyceraldehyde 3-phosphate + Acetaldehyde (R01066, EC 4.1.2.4). Catalysed by deoxyribose-phosphate aldolase: deoC (QMO72_03965).
* Deoxyribose <=> 2-Deoxy-D-ribose 5-phosphate. 2-Deoxy-D-ribose 5-phosphate + ADP <=> Deoxyribose + ATP (R02750, EC 2.7.1.15). Catalysed by ribokinase: QMO72_00850, rbsK.

The pathway described above: Pentose phosphate pathway - Staphylococcus casei
KEGG pathway scaq00030
Class: Metabolism > Carbohydrate metabolism

The pentose phosphate pathway is a process of glucose turnover that produces NADPH as reducing equivalents and pentoses as essential parts of nucleotides. There are two different phases in the pathway. One is irreversible oxidative phase in which glucose-6P is converted to ribulose-5P by oxidative decarboxylation, and NADPH is generated. The other is reversible non-oxidative phase in which phosphorylated sugars are interconverted to generate xylulose-5P, ribulose-5P, and ribose-5P. Phosphoribosyl pyrophosphate (PRPP) formed from ribose-5P is an activated compound used in the biosynthesis of histidine and purine/pyrimidine nucleotides. This pathway map also shows the Entner-Doudoroff pathway where 6-P-gluconate is dehydrated and then cleaved into pyruvate and glyceraldehyde-3P.

## Modules complete in this genome
* Formaldehyde assimilation, ribulose monophosphate pathway (M00345)
* Pentose phosphate pathway (Pentose phosphate cycle) (M00004)
* PRPP biosynthesis, ribose-5P => PRPP (M00005)
* Pentose phosphate pathway, oxidative phase, glucose-6P => ribulose-5P (M00006)
* Pentose phosphate pathway, non-oxidative phase, fructose-6P => ribose-5P (M00007)
* Pentose phosphate pathway, archaea, fructose-6P => ribose-5P (M00580)
